A KEGG organism pathway
Organism: Dyella terrae (Prokaryotes > Bacteria > other Gammaproteobacteria > Dyella)
Derived from the reference map by orthology, which does not show that the pathway is active here.

Genes:
  DYST_02184: arginase [K01476; EC 3.5.3.1]
  DYST_02652: arginase family protein [K01476; EC 3.5.3.1]
  DYST_01963: ubiquinol-cytochrome c reductase iron-sulfur subunit [K00411; EC 7.1.1.8]

Name of this pathway: Efferocytosis - Dyella terrae
KEGG pathway dta04148
Class: Cellular Processes > Transport and catabolism
